Coenzyme F0 biosynthesis in Sphingomonas crocodyli

Class: Cofactor biosynthesis. Proteins placed by automatic annotation (unreviewed entries).

Member: 5-amino-6-(D-ribitylamino)uracil--L-tyrosine 4-hydroxyphenyl transferase (EC 2.5.1.147); 7,8-didemethyl-8-hydroxy-5-deazariboflavin synthase (EC 4.3.1.32). Genes: cofH (EOD43_13370, A0A437MAV1)
  5-amino-6-(D-ribitylamino)uracil + L-tyrosine + S-adenosyl-L-methionine = 5-amino-5-(4-hydroxybenzyl)-6-(D-ribitylimino)-5,6-dihydrouracil + 2-iminoacetate + 5'-deoxyadenosine + L-methionine + H(+) [RHEA:55200]
  5-amino-5-(4-hydroxybenzyl)-6-(D-ribitylimino)-5,6-dihydrouracil + S-adenosyl-L-methionine = 7,8-didemethyl-8-hydroxy-5-deazariboflavin + 5'-deoxyadenosine + L-methionine + NH4(+) + H(+) [RHEA:55204]
